Thioalkalivibrio nitratireducens DSM 14787

Carbohydrate-active enzymes of this genome, by CAZy family (locus or protein name [GenBank protein]).
Taxonomy ID: 1255043
Lineage: cellular organisms; Bacteria; Pseudomonadati; Pseudomonadota; Gammaproteobacteria; Chromatiales; Ectothiorhodospiraceae; Thioalkalivibrio; Thioalkalivibrio nitratireducens
Glycoside Hydrolases (GH) in 26 proteins; GlycosylTransferases (GT) in 44 proteins; Carbohydrate Esterases (CE) in 1 proteins; Carbohydrate-Binding Modules (CBM) in 11 proteins

GH3 (1): TVNIR_1608 [AGA33274.1]
GH13 (3): TVNIR_1114 [AGA32793.1]; TVNIR_1668 [AGA33332.1]; TVNIR_2794 [AGA34432.1]
GH15 (1): TVNIR_1112 [AGA32791.1]
GH23 (4): TVNIR_0220 [AGA31931.1]; TVNIR_1237 [AGA32910.1]; TVNIR_2070 [AGA33730.1]; TVNIR_3561 [AGA35191.1]
GH23+CBM50 (1): TVNIR_1938 [AGA33599.1]
GH23+CBM50+CBM50+CBM50 (1): TVNIR_2726 [AGA34363.1]
GH57 (1): TVNIR_1269 (fragment) [AGA32941.1]
GH65 (1): TVNIR_1094 [AGA32775.1]
GH77 (1): TVNIR_1270 [AGA32943.1]
GH100 (1): TVNIR_1008 (fragment) [AGA32692.1]
GH103 (2): TVNIR_2202 [AGA33858.1]; TVNIR_3049 [AGA34686.1]
GH186 (1): TVNIR_1289 [AGA32962.1]
GHnc (4): TVNIR_3276 [AGA34913.1]; TVNIR_3328 [AGA34964.1]; TVNIR_3723 [AGA35351.1]; TVNIR_2201 [AGA33857.1]
GT2 (10): TVNIR_0045 [AGA31760.1]; TVNIR_0047 [AGA31762.1]; TVNIR_1162 [AGA32837.1]; TVNIR_1290 [AGA32963.1]; TVNIR_2163 [AGA33819.1]; TVNIR_2888 [AGA34526.1]; TVNIR_3544 [AGA35174.1]; TVNIR_1902 [AGA33563.1]; TVNIR_1904 [AGA33565.1]; TVNIR_1913 [AGA33574.1]
GT2+GT2 (1): TVNIR_1926 [AGA33587.1]
GT4 (11): TVNIR_0046 [AGA31761.1]; TVNIR_0279 [AGA31990.1]; TVNIR_0701 [AGA32396.1]; TVNIR_0988 [AGA32673.1]; TVNIR_1925 [AGA33586.1]; TVNIR_2161 [AGA33817.1]; TVNIR_2162 [AGA33818.1]; TVNIR_2410 [AGA34053.1]; TVNIR_0002 (fragment) [AGA31717.1]; TVNIR_0700 [AGA32395.1]; TVNIR_1795 (fragment) [AGA33457.1]
GT5 (1): TVNIR_2809 [AGA34447.1]
GT9 (3): TVNIR_2166 [AGA33822.1]; TVNIR_2693 [AGA34334.1]; TVNIR_2694 [AGA34335.1]
GT19 (1): TVNIR_1897 [AGA33558.1]
GT28 (1): TVNIR_2604 [AGA34245.1]
GT30 (1): TVNIR_2701 [AGA34341.1]
GT35 (4): TVNIR_0231 [AGA31942.1]; TVNIR_1958 [AGA33619.1]; TVNIR_2527 [AGA34168.1]; TVNIR_0903 (fragment) [AGA32593.1]
GT41 (1): TVNIR_0118 [AGA31831.1]
GT51 (4): TVNIR_1414 [AGA33085.1]; TVNIR_2967 [AGA34605.1]; TVNIR_3474 [AGA35109.1]; TVNIR_1630 [AGA33296.1]
GT119 (2): TVNIR_2203 [AGA33859.1]; TVNIR_2605 [AGA34246.1]
GT121 (1): TVNIR_3046 [AGA34683.1]
GT133 (1): TVNIR_0697 [AGA32392.1]
GTnc+GT4 (1): TVNIR_1163 [AGA32838.1]
CE11 (1): TVNIR_2596 [AGA34238.1]
CBM48 (1): TVNIR_1118 (fragment) [AGA32797.1]
CBM48+GH13 (2): TVNIR_1113 [AGA32792.1]; TVNIR_1115 [AGA32794.1]
CBM50 (4): TVNIR_0416 [AGA32121.1]; TVNIR_2956 [AGA34593.1]; TVNIR_2780 [AGA34418.1]; TVNIR_3199 [AGA34836.1]
CBM50+GH19 (1): TVNIR_1739 [AGA33401.1]
CBMnc+GH13 (1): TVNIR_1265 [AGA32938.1]